Phytohormone action > brassinosteroid > perception and signal transduction > receptor complex > co-receptor protein kinase (BAK/SERK)
Setaria italica, MapMan bin assignment (PLAZA 5.0)

Identifier: 11.3.2.1.2
Parent bin: Phytohormone action > brassinosteroid > perception and signal transduction > receptor complex

Genes assigned to this bin (3):
- Seita.6G045800
- Seita.1G206600
- Seita.7G122300
